One subsystem of 2497436.3 (emmamglass/ProbioticsAndWomensHealth), a genome-scale metabolic model of Enterobacter quasiroggenkampii: 15 reactions and 18 genes.
The model file names no subsystems; reactions are grouped by the subsystem or pathway that their identifiers have in BiGG, VMH, KEGG or MetaCyc, so a group may be only a fragment of its pathway.
Gene identifiers with a prefix, such as ern:BFV67_09360, appear to be sequence matches in KEGG and can belong to other species.

1. PYRIDOXINE-4-DEHYDROGENASE-RXN, EC 1.1.1.65
   Pyridoxol + NADP <=> Pyridoxal + NADPH + H+  (cytosol)
   Genes: ern:BFV67_09360 or aca:ACP_2521 or hao:PCC7418_2414 or rru:Rru_A1059 or bur:Bcep18194_B2855

2. Rxnbwi-11.D, EC 2.7.1.35
   ATP + Pyridoxal <=> Pyridoxal phosphate + ADP + H+  (cytosol)
   Genes: rsk:RSKD131_0231 or ern:BFV67_15945 or lni:CWR52_02455

3. 2.7.1.35 (Plastidal), EC 2.7.1.-
   ATP + Pyridoxol <=> Pyridoxine phosphate + ADP + H+  (cytosol)
   Genes: rsk:RSKD131_0231 or ern:BFV67_15945 or lni:CWR52_02455

4. 1.4.3.5 (Plastidal)
   O2 + Pyridoxine phosphate => Pyridoxal phosphate + H2O2  (cytosol)
   Genes: enx:NI40_009710

5. 2.7.1.35 (Plastidal)
   PM + ATP <=> Pyridoxamine phosphate + ADP + H+  (cytosol)
   Genes: rsk:RSKD131_0231 or ern:BFV67_15945 or lni:CWR52_02455

6. 1.4.3.5 (Plastidal)
   H2O + O2 + Pyridoxamine phosphate => NH3 + Pyridoxal phosphate + H2O2  (cytosol)
   Genes: enx:NI40_009710

7. NAD-dependent threonine 4-phosphate dehydrogenase, EC 1.1.1.262
   4-(Phosphonooxy)-threonine + NAD <=> 2-Amino-3-oxo-4-phosphonooxybutyrate + NADH + H+  (cytosol)
   Genes: rhj:HZY79_12550 or lni:CWR52_08750

8. rxn05116
   H+ + 2-Amino-3-oxo-4-phosphonooxybutyrate => 3-Amino-2-oxopropyl phosphate + CO2  (cytosol)
   Genes: rhj:HZY79_12550 or lni:CWR52_08750

9. pyridoxine 5'-phosphate synthase, EC 2.6.99.2
   3-Amino-2-oxopropyl phosphate + 1-deoxy-D-xylulose5-phosphate => 2 H2O + Phosphate + H+ + Pyridoxine phosphate  (cytosol)
   Genes: ctt:CtCNB1_0984 or lni:CWR52_18235

10. D-erythrose 4-phosphate:NAD+ oxidoreductase, EC 1.2.1.72
   H2O + NAD + D-Erythrose4-phosphate <=> 4-Phosphoerythronate + NADH + 2 H+  (cytosol)
   Genes: ebg:FAI37_10740

11. 4-phospho-D-erythronate:NAD+ 2-oxidoreductase, EC 1.1.1.290
   4-Phosphoerythronate + NAD <=> 2-Oxo-3-hydroxy-4-phosphobutanoate + NADH + H+  (cytosol)
   Genes: ern:BFV67_15530

12. O-Phospho-4-hydroxy-L-threonine:2-oxoglutarate aminotransferase, EC 2.6.1.52
   4-(Phosphonooxy)-threonine + 2-Oxoglutarate <=> L-Glutamate + 2-Oxo-3-hydroxy-4-phosphobutanoate  (cytosol)
   Genes: ern:BFV67_07185

13. O-Phospho-4-hydroxy-L-threonine phospho-lyase (adding water), EC 4.2.3.1
   H2O + 4-(Phosphonooxy)-threonine => 4-Hydroxy-L-threonine + Phosphate  (cytosol)
   Genes: chyo:CHH_0674 or ern:BFV67_03165

14. Pyridoxine:oxygen oxidoreductase (deaminating), EC 1.1.3.12, 1.4.3.5
   O2 + Pyridoxol => H2O2 + Pyridoxal  (cytosol)
   Genes: enx:NI40_009710

15. Pyridoxamine:oxygen oxidoreductase (deaminating), EC 1.4.3.5
   PM + H2O + O2 => NH3 + H2O2 + Pyridoxal  (cytosol)
   Genes: enx:NI40_009710

Subsystem: Vitamin B6 metabolism